L-methionine biosynthesis via salvage pathway in Bradyrhizobium neotropicale

Class: Amino-acid biosynthesis. Proteins placed by automatic annotation (unreviewed entries).

Sub-pathway: S-methyl-5-thio-alpha-D-ribose 1-phosphate from S-methyl-5'-thioadenosine (phosphorylase route)
Step 1 of 1: S-methyl-5'-thioadenosine phosphorylase (EC 2.4.2.28). Genes: mtnP (AXW67_16275, A0A176Z691)
  S-methyl-5'-thioadenosine + phosphate = 5-(methylsulfanyl)-alpha-D-ribose 1-phosphate + adenine [RHEA:11852]

Sub-pathway: L-methionine from S-methyl-5-thio-alpha-D-ribose 1-phosphate
Step 1 of 6: S-methyl-5-thioribose-1-phosphate isomerase (EC 5.3.1.23). Genes: mtnA (AXW67_16270, A0A176Z3H4)
  5-(methylsulfanyl)-alpha-D-ribose 1-phosphate = 5-(methylsulfanyl)-D-ribulose 1-phosphate [RHEA:19989]
